Organism: Pacificispira spongiicola. Proteins placed by automatic annotation (unreviewed entries).

Member: phosphatidylglycerol--prolipoprotein diacylglyceryl transferase (EC 2.5.1.145). Genes: lgt (HH303_02120, A0A7Y0DX83)
  L-cysteinyl-[prolipoprotein] + a 1,2-diacyl-sn-glycero-3-phospho-(1'-sn-glycerol) = an S-1,2-diacyl-sn-glyceryl-L-cysteinyl-[prolipoprotein] + sn-glycerol 1-phosphate + H(+) [RHEA:56712]

Pathway: lipoprotein biosynthesis (diacylglyceryl transfer) (protein modification) in Pacificispira spongiicola.
